L-lysine biosynthesis via AAA pathway in Paragemmobacter straminiformis

Class: Amino-acid biosynthesis. Proteins placed by automatic annotation (unreviewed entries).

Sub-pathway: L-lysine from L-alpha-aminoadipate (fungal route)
Step 3 of 3: saccharopine dehydrogenase (NAD(+), L-lysine-forming) (EC 1.5.1.7). Genes: H7F16_11695 (A0A842I8K7)
  L-saccharopine + NAD(+) + H2O = L-lysine + 2-oxoglutarate + NADH + H(+) [RHEA:12440]
